One subsystem of EMBL GEMs Alloactinosynnema album CPCC 201030, a genome-scale metabolic model of Alloactinosynnema album CPCC 201030: 5 reactions and 4 genes.
The model file names no subsystems; reactions are grouped by the subsystem or pathway that their identifiers have in BiGG, VMH, KEGG or MetaCyc, so a group may be only a fragment of its pathway.

1. 3-hydroxyacyl-CoA dehydratase (3-hydroxyisobutyryl-CoA) (mitochondria), EC 4.2.1.17
   H2O + 2-Methylprop-2-enoyl-CoA => (S)-3-Hydroxyisobutyryl-CoA  (cytosol)

2. 2 Methylprop 2 enoyl CoA  2 Methylbut 2 enoyl CoA, EC 4.2.1.17
   H2O + Trans-2-Methylbut-2-enoyl-CoA <=> (S)-3-Hydroxy-2-methylbutyryl-CoA  (cytosol)
   Genes: WP_091369331.1 or WP_091370665.1

3. 3 hydroxyacyl CoA dehydrogenase  2 Methylacetoacetyl CoA, EC 1.1.1.35
   Nicotinamide adenine dinucleotide + (S)-3-Hydroxy-2-methylbutyryl-CoA <=> H+ + Nicotinamide adenine dinucleotide - reduced + 2-Methyl-3-acetoacetyl-CoA  (cytosol)

4. 2-Methylacetyl-CoA thiolase, EC 2.3.1.9
   Coenzyme A + 2-Methyl-3-acetoacetyl-CoA => Acetyl-CoA + Propanoyl-CoA  (cytosol)
   Genes: WP_091371154.1 or WP_091378617.1

5. 2-oxoisovalerate dehydrogenase (acylating; 3-methyl-2-oxopentanoate), EC 1.2.1.25
   (S)-3-Methyl-2-oxopentanoate + Coenzyme A + Nicotinamide adenine dinucleotide => CO2 + Nicotinamide adenine dinucleotide - reduced + 2-Methylbutanoyl-CoA  (cytosol)

Subsystem: Valine, leucine and isoleucine degradation